Glycerophospholipid metabolism in Kosakonia arachidis

Class: Membrane lipid metabolism. Proteins placed by automatic annotation (unreviewed entries).

Member: glycerol-3-phosphate dehydrogenase [NAD(P)(+)] (EC 1.1.1.94); glycerol-3-phosphate dehydrogenase (NAD(+)) (EC 1.1.1.8). Genes: gpsA (SAMN05192562_105144, A0A1I7DJ24)
  sn-glycerol 3-phosphate + NAD(+) = dihydroxyacetone phosphate + NADH + H(+) [RHEA:11092]
  sn-glycerol 3-phosphate + NADP(+) = dihydroxyacetone phosphate + NADPH + H(+) [RHEA:11096]
